Organism: Clostridium saccharoperbutylacetonicum N1-4(HMT). Proteins placed by automatic annotation (unreviewed entries).

Sub-pathway: CDP-diacylglycerol from sn-glycerol 3-phosphate
Step 3 of 3: phosphatidate cytidylyltransferase (EC 2.7.7.41). Genes: cdsA (Cspa_c13310, M1MFE8)
  a 1,2-diacyl-sn-glycero-3-phosphate + CTP + H(+) = a CDP-1,2-diacyl-sn-glycerol + diphosphate [RHEA:16229]

Pathway: CDP-diacylglycerol biosynthesis (phospholipid metabolism) in Clostridium saccharoperbutylacetonicum N1-4(HMT).
